# Novobiocin biosynthesis - Luteibacter aegosomatis
KEGG pathway laeg00401
Organism: Luteibacter aegosomatis (Prokaryotes > Bacteria > other Gammaproteobacteria > Luteibacter)
Genes are placed on KEGG's reference pathway by orthology. The organism may not use every step.
Only part of this genome's gene assignments is listed here.
Class: Metabolism > Biosynthesis of other secondary metabolites

[Reactions]
* L-Tyrosine <=> 3-(4-Hydroxyphenyl)pyruvate. L-Tyrosine + 2-Oxoglutarate <=> 3-(4-Hydroxyphenyl)pyruvate + L-Glutamate (R00734, EC 2.6.1.1, 2.6.1.9). Catalysed by aspartate aminotransferase: L2Y94_08445; histidinol-phosphate aminotransferase: hisC (L2Y94_15010), hisC (L2Y94_15140).
